Protein homeostasis > ubiquitin-proteasome system > ubiquitin-fold protein conjugation > Cullin-based ubiquitylation complexes > SKP1-CUL1-FBX (SCF) E3 ubiquitin ligase complexes > F-BOX substrate adaptor activities > substrate adaptor (EDL)
Cucumis sativus, MapMan bin assignment (MapMan store resource 536)

Identifier: 19.2.2.8.1.4.2
Parent bin: Protein homeostasis > ubiquitin-proteasome system > ubiquitin-fold protein conjugation > Cullin-based ubiquitylation complexes > SKP1-CUL1-FBX (SCF) E3 ubiquitin ligase complexes > F-BOX substrate adaptor activities

Genes assigned to this bin (2):
- csav3_3g026310
- csav3_6g036880
